# Arginine biosynthesis - Caminibacter mediatlanticus
KEGG pathway cmed00220
Organism: Caminibacter mediatlanticus (Prokaryotes > Bacteria > Campylobacterota > Caminibacter)
The steps and any description are KEGG's general ones. This genome's genes are matched to them by orthology.
Class: Metabolism > Amino acid metabolism

## Ornithine biosynthesis, glutamate => ornithine (module M00028, complete in this genome)
Step 1: L-Glutamate => N-Acetyl-L-glutamate. Acetyl-CoA + L-Glutamate <=> CoA + N-Acetyl-L-glutamate (R00259, EC 2.3.1.1). Catalysed by amino-acid N-acetyltransferase: FE773_06080; glutamate N-acetyltransferase / amino-acid N-acetyltransferase: argJ (FE773_02165).
Step 2: N-Acetyl-L-glutamate => N-Acetyl-L-glutamate 5-phosphate. ATP + N-Acetyl-L-glutamate <=> ADP + N-Acetyl-L-glutamate 5-phosphate (R02649, EC 2.7.2.8). Catalysed by acetylglutamate kinase: argB (FE773_05340).
Step 3: N-Acetyl-L-glutamate 5-phosphate => N-Acetyl-L-glutamate 5-semialdehyde. N-Acetyl-L-glutamate 5-semialdehyde + Orthophosphate + NADP+ <=> N-Acetyl-L-glutamate 5-phosphate + NADPH + H+ (R03443, EC 1.2.1.38). Catalysed by N-acetyl-gamma-glutamyl-phosphate reductase: FE773_04420.
Step 4: N-Acetyl-L-glutamate 5-semialdehyde => N-Acetylornithine. N-Acetylornithine + 2-Oxoglutarate <=> N-Acetyl-L-glutamate 5-semialdehyde + L-Glutamate (R02283, EC 2.6.1.11). Catalysed by acetylornithine/N-succinyldiaminopimelate aminotransferase: FE773_07275.
Step 5: N-Acetylornithine <=> L-Ornithine. N-Acetylornithine + L-Glutamate <=> L-Ornithine + N-Acetyl-L-glutamate (R02282, EC 2.3.1.35). Catalysed by glutamate N-acetyltransferase / amino-acid N-acetyltransferase: argJ.

## Arginine biosynthesis, ornithine => arginine (module M00844, complete in this genome)
Step 1: Carbamoyl phosphate + L-Ornithine => L-Citrulline. Carbamoyl phosphate + L-Ornithine <=> Orthophosphate + L-Citrulline (R01398, EC 2.1.3.3). Catalysed by ornithine carbamoyltransferase: argF (FE773_03385).
Step 2: L-Citrulline + L-Aspartate => N-(L-Arginino)succinate. ATP + L-Citrulline + L-Aspartate <=> AMP + Diphosphate + N-(L-Arginino)succinate (R01954, EC 6.3.4.5). Catalysed by argininosuccinate synthase: FE773_06955.
Step 3: N-(L-Arginino)succinate => L-Arginine + Fumarate. N-(L-Arginino)succinate <=> Fumarate + L-Arginine (R01086, EC 4.3.2.1). Catalysed by argininosuccinate lyase: argH (FE773_05565).

## Ornithine-ammonia cycle (module M00978, partly present)
Step 1: Ammonia => L-Glutamine. ATP + L-Glutamate + Ammonia <=> ADP + Orthophosphate + L-Glutamine (R00253, EC 6.3.1.2). Catalysed by glutamine synthetase: glnA (FE773_08005).
Step 2: L-Glutamine => Carbamoyl phosphate. 2 ATP + L-Glutamine + HCO3- + H2O <=> 2 ADP + Orthophosphate + L-Glutamate + Carbamoyl phosphate (R00575, EC 6.3.5.5). Catalysed by carbamoyl-phosphate synthase large subunit: FE773_04890, carB (FE773_00170); carbamoyl-phosphate synthase small subunit: carA (FE773_00300).
Step 3: Carbamoyl phosphate => L-Citrulline. Reaction R01398 (argF), as in step 1 of module M00844.
Step 4: L-Citrulline => N-(L-Arginino)succinate. Reaction R01954 (FE773_06955), as in step 2 of module M00844.
Step 5: N-(L-Arginino)succinate => L-Arginine. Reaction R01086 (argH), as in step 3 of module M00844.
Step 6: L-Arginine => CO2 + Ammonia. Reaction R13308. No gene is listed for this step.

## Further reactions
- L-Glutamate <=> Ammonia. L-Glutamate + NAD+ + H2O <=> 2-Oxoglutarate + Ammonia + NADH + H+ (R00243, EC 1.4.1.2). Catalysed by glutamate dehydrogenase: FE773_05095.
- L-Glutamine => Ammonia. L-Glutamine + H2O <=> L-Glutamate + Ammonia (R00256, EC 3.5.1.2, 6.3.5.5). Catalysed by carbamoyl-phosphate synthase large subunit: FE773_04890, carB; carbamoyl-phosphate synthase small subunit: carA; phosphoribosylformylglycinamidine synthase subunit PurQ / glutaminase: purQ (FE773_04745).
- 2-Oxoglutarate => L-Glutamate. L-Aspartate + 2-Oxoglutarate <=> Oxaloacetate + L-Glutamate (R00355, EC 2.6.1.1). Catalysed by aspartate aminotransferase: FE773_06805.

## Modules complete in this genome
- Ornithine biosynthesis, glutamate => ornithine (M00028)
- Arginine biosynthesis, ornithine => arginine (M00844)
